Sphingolipid metabolism in Oryzias melastigma

Class: Lipid metabolism. Proteins placed by automatic annotation (unreviewed entries).

Member: sphingomyelin phosphodiesterase (EC 3.1.4.12). Genes: ENSOMEG00000014995.1 (A0A3B3C8S8)
  a sphingomyelin + H2O = phosphocholine + an N-acylsphing-4-enine + H(+) [RHEA:19253]
  an N-(acyl)-sphingosylphosphocholine + H2O = an N-acyl-sphingoid base + phosphocholine + H(+) [RHEA:45300]
  1-O-octadecyl-sn-glycero-3-phosphocholine + H2O = 1-O-octadecyl-sn-glycerol + phosphocholine + H(+) [RHEA:39923]
  a sphingosylphosphocholine + H2O = a sphingoid base + phosphocholine + H(+) [RHEA:45296]
  1-hexadecanoyl-sn-glycero-3-phosphocholine + H2O = 1-hexadecanoyl-sn-glycerol + phosphocholine + H(+) [RHEA:41119]
  N-(hexadecanoyl)-sphing-4-enine-1-phosphocholine + H2O = N-hexadecanoylsphing-4-enine + phosphocholine + H(+) [RHEA:45644]
  N-(15Z-tetracosenoyl)sphing-4-enine-1-phosphocholine + H2O = N-(15Z-tetracosenoyl)-sphing-4-enine + phosphocholine + H(+) [RHEA:45320]
  N-(tetracosanoyl)-sphing-4-enine-1-phosphocholine + H2O = N-tetracosanoyl-sphing-4-enine + phosphocholine + H(+) [RHEA:45324]
Member: sphingomyelin phosphodiesterase (EC 3.1.4.12). Genes: ENSOMEG00000014995.1 (A0A3B3C6S1)
  a sphingomyelin + H2O = phosphocholine + an N-acylsphing-4-enine + H(+) [RHEA:19253]
  an N-(acyl)-sphingosylphosphocholine + H2O = an N-acyl-sphingoid base + phosphocholine + H(+) [RHEA:45300]
  1-O-octadecyl-sn-glycero-3-phosphocholine + H2O = 1-O-octadecyl-sn-glycerol + phosphocholine + H(+) [RHEA:39923]
  a sphingosylphosphocholine + H2O = a sphingoid base + phosphocholine + H(+) [RHEA:45296]
  1-hexadecanoyl-sn-glycero-3-phosphocholine + H2O = 1-hexadecanoyl-sn-glycerol + phosphocholine + H(+) [RHEA:41119]
  N-(hexadecanoyl)-sphing-4-enine-1-phosphocholine + H2O = N-hexadecanoylsphing-4-enine + phosphocholine + H(+) [RHEA:45644]
  N-(tetracosanoyl)-sphing-4-enine-1-phosphocholine + H2O = N-tetracosanoyl-sphing-4-enine + phosphocholine + H(+) [RHEA:45324]
  N-(15Z-tetracosenoyl)sphing-4-enine-1-phosphocholine + H2O = N-(15Z-tetracosenoyl)-sphing-4-enine + phosphocholine + H(+) [RHEA:45320]
Member: sphingomyelin phosphodiesterase (EC 3.1.4.12). Genes: ENSOMEG00000021400.1 (A0A3B3CNY4)
  a sphingomyelin + H2O = phosphocholine + an N-acylsphing-4-enine + H(+) [RHEA:19253]
  N-(hexadecanoyl)-sphing-4-enine-1-phosphocholine + H2O = N-hexadecanoylsphing-4-enine + phosphocholine + H(+) [RHEA:45644]
Member: ceramidase (EC 3.5.1.23). Genes: ENSOMEG00000001601.1 (A0A3B3B557), ENSOMEG00000005504.1 (A0A3B3BG35), ENSOMEG00000007693.1 (A0A3B3D7J8)
  an N-acylsphing-4-enine + H2O = sphing-4-enine + a fatty acid [RHEA:20856]
  N-(9Z-octadecenoyl)-sphing-4-enine + H2O = sphing-4-enine + (9Z)-octadecenoate [RHEA:41299]
  an N-acylsphinganine + H2O = sphinganine + a fatty acid [RHEA:33551]
Member. Genes: ENSOMEG00000000055.1 (A0A3B3B8C8), ENSOMEG00000006160.1 (A0A3B3BI68), ENSOMEG00000007068.1 (A0A3B3BKC8), ENSOMEG00000000217.1 (A0A3B3BR65), ENSOMEG00000009154.1 (A0A3B3BRU5), ENSOMEG00000010954.1 (A0A3B3BVY4), ENSOMEG00000013324.1 (A0A3B3C3R8), ENSOMEG00000017667.1 (A0A3B3CEF2), ENSOMEG00000012858.1 (A0A3B3DHC9)
  sphinganine + octadecanoyl-CoA = N-(octadecanoyl)-sphinganine + CoA + H(+) [RHEA:36547]
Member. Genes: ENSOMEG00000005427.1 (A0A3B3D463)
  N-(9Z-octadecenoyl)-sphing-4-enine + UDP-alpha-D-xylose = beta-D-xylosyl-(1<->1')-N-(9Z-octadecenoyl)-sphing-4-enine + UDP + H(+) [RHEA:70247]
  UDP-alpha-D-xylose + an N-acylsphing-4-enine = a beta-D-xylosyl-(1<->1')-N-acylsphing-4-enine + UDP + H(+) [RHEA:70243]
Other members. Genes: ENSOMEG00000006091.1 (A0A3B3BHZ6), ENSOMEG00000012160.1 (A0A3B3DHH8)
